Protein glycosylation in Brachybacterium endophyticum

Class: Protein modification. Proteins placed by automatic annotation (unreviewed entries).

Other members. Genes: DEO23_08715 (A0A2U2RMR9)
